UDP-N-acetyl-alpha-D-glucosamine biosynthesis in Microbacterium ulmi

Class: Nucleotide-sugar biosynthesis. Proteins placed by automatic annotation (unreviewed entries).

Sub-pathway: UDP-N-acetyl-alpha-D-glucosamine from N-acetyl-alpha-D-glucosamine 1-phosphate
Step 1 of 1: UDP-N-acetylglucosamine diphosphorylase (EC 2.7.7.23); glucosamine-1-phosphate N-acetyltransferase (EC 2.3.1.157). Genes: glmU (HLA99_00085, A0A7Y2PZW6)
  N-acetyl-alpha-D-glucosamine 1-phosphate + UTP + H(+) = UDP-N-acetyl-alpha-D-glucosamine + diphosphate [RHEA:13509]
  alpha-D-glucosamine 1-phosphate + acetyl-CoA = N-acetyl-alpha-D-glucosamine 1-phosphate + CoA + H(+) [RHEA:13725]
